A KEGG organism pathway
Organism: Corynebacterium aquilae (Prokaryotes > Bacteria > Actinomycetota > Corynebacterium)
The steps and any description are KEGG's general ones. This genome's genes are matched to them by orthology.

Genes:
CAQU_12565: anthranilate synthase [K01657; EC 4.1.3.27]
CAQU_12570: anthranilate synthase component II [K01658; EC 4.1.3.27]
CAQU_08545: phospho-2-dehydro-3-deoxyheptonate aldolase [K01626; EC 2.5.1.54]
CAQU_11625: Fis family transcriptional regulator [K07667]
CAQU_00280: hypothetical protein [K20276]
CAQU_00775: hypothetical protein [K20276]
CAQU_01320: long-chain fatty acid--CoA ligase [K01897; EC 6.2.1.3]
CAQU_09075: long-chain fatty acid--CoA ligase [K01897; EC 6.2.1.3]
CAQU_00865: Crp/Fnr family transcriptional regulator [K10914]
CAQU_04675: ABC transporter substrate-binding protein [K15580]
CAQU_04680: ABC transporter permease [K15581]
CAQU_04685: peptide ABC transporter permease [K15582]
CAQU_04690: ABC transporter ATP-binding protein [K10823, K15583]
CAQU_07055: hypothetical protein [K02035]
CAQU_08185: hypothetical protein [K02035]
CAQU_09200: peptide ABC transporter substrate-binding protein [K02035]
CAQU_09405: ABC transporter substrate-binding protein [K02035]
CAQU_07670: ABC transporter permease [K02033]
CAQU_08190: ABC transporter permease [K02033]
CAQU_09205: ABC transporter permease [K02033]
CAQU_07665: ABC transporter [K02031]
CAQU_08195: ABC transporter permease [K02034]
CAQU_09210: peptide ABC transporter permease [K02034]
CAQU_09215: hypothetical protein [K02031, K02032]
CAQU_12690: preprotein translocase subunit YidC [K03217]
CAQU_01600: preprotein translocase subunit SecE [K03073]
CAQU_06730: preprotein translocase subunit SecG [K03075]
CAQU_02055: preprotein translocase subunit SecY [K03076]
CAQU_02920: preprotein translocase subunit SecA [K03070; EC 7.4.2.8]
CAQU_08005: hypothetical protein [K03110]

Name of this pathway: Quorum sensing - Corynebacterium aquilae
KEGG pathway caqu02024
Class: Cellular Processes > Cellular community - prokaryotes
